One subsystem of Gut microbiome atlas model msp_0879, a genome-scale metabolic model of unclassified Faecalibacterium (metagenomic species pangenome msp_0879): 6 reactions.
The model file names no subsystems; reactions are grouped by the subsystem or pathway that their identifiers have in BiGG, VMH, KEGG or MetaCyc, so a group may be only a fragment of its pathway.

1. 4-Hydroxy-2-oxoglutarate glyoxylate-lyase, EC 4.1.3.16, 4.1.1.3, 4.1.2.14
   4-Hydroxy-2-oxoglutarate → Pyruvate + Glyoxalate  (cytosol)

2. Glycolate:NAD+ oxidoreductase, EC 1.1.1.26, 1.1.1.29
   NADH + Glyoxalate + H+ → NAD + Glycolate  (cytosol)

3. (S)-2-Hydroxy-acid:oxygen 2-oxidoreductase, EC 1.1.3.15
   O2 + Glycolate → H2O2 + Glyoxalate  (cytosol)

4. Formate:NAD+ oxidoreductase, EC 1.2.1.2
   NAD + Formate → NADH + CO2  (cytosol)

5. 2-Phosphoglycolate phosphohydrolase, EC 3.1.3.18
   H2O + 2-Phosphoglycolate → Phosphate + H+ + Glycolate  (cytosol)

6. L-Glutamate:ferredoxin oxidoreductase (transaminating), EC 1.4.7.1
   2-Oxoglutarate + L-Glutamine + 2 H+ + 2 Reducedferredoxin → 2 L-Glutamate + 2 Oxidizedferredoxin  (cytosol)

Subsystem: Glyoxylate and dicarboxylate metabolism